Organism: Methylovirgula ligni. Proteins placed by automatic annotation (unreviewed entries).

Sub-pathway: (S)-dihydroorotate from bicarbonate
Step 1 of 3: carbamoyl-phosphate synthase (glutamine-hydrolyzing) (EC 6.3.5.5); glutaminase (EC 3.5.1.2). Genes: carA (DES32_2893, A0A3D9YRU0)
  hydrogencarbonate + L-glutamine + 2 ATP + H2O = carbamoyl phosphate + L-glutamate + 2 ADP + phosphate + 2 H(+) [RHEA:18633]
  L-glutamine + H2O = L-glutamate + NH4(+) [RHEA:15889]
Step 1 of 3: carbamoyl-phosphate synthase (glutamine-hydrolyzing) (EC 6.3.5.5); carbamoyl-phosphate synthase (ammonia) (EC 6.3.4.16). Genes: carB (DES32_0608, A0A3D9Z2Q1)
  hydrogencarbonate + L-glutamine + 2 ATP + H2O = carbamoyl phosphate + L-glutamate + 2 ADP + phosphate + 2 H(+) [RHEA:18633]
  hydrogencarbonate + NH4(+) + 2 ATP = carbamoyl phosphate + 2 ADP + phosphate + 2 H(+) [RHEA:18029]
Step 2 of 3: aspartate carbamoyltransferase (EC 2.1.3.2). Genes: pyrB (DES32_1845, A0A3D9Z3S3)
  carbamoyl phosphate + L-aspartate = N-carbamoyl-L-aspartate + phosphate + H(+) [RHEA:20013]

Sub-pathway: orotate from (S)-dihydroorotate (quinone route)
Step 1 of 1: dihydroorotate dehydrogenase (quinone) (EC 1.3.5.2). Genes: DES32_2731 (A0A3D9YRX6)
  (S)-dihydroorotate + a quinone = orotate + a quinol [RHEA:30187]

Sub-pathway: UMP from orotate
Step 1 of 2: orotate phosphoribosyltransferase (EC 2.4.2.10). Genes: pyrE (DES32_1859, A0A3D9YW79)
  orotidine 5'-phosphate + diphosphate = orotate + 5-phospho-alpha-D-ribose 1-diphosphate [RHEA:10380]
Step 2 of 2: orotidine-5'-phosphate decarboxylase (EC 4.1.1.23). Genes: pyrF (DES32_2633, A0A3D9YPR9)
  orotidine 5'-phosphate + H(+) = UMP + CO2 [RHEA:11596]

Pathway: UMP biosynthesis via de novo pathway (pyrimidine metabolism) in Methylovirgula ligni.
